Subunit: BCAT2
Organism: Homo sapiens

Predicted complexes listed under this subunit:
BCAT2, CCL14, DNLZ [hu.MAP3]
BCAT2, CCL14, DNLZ, SERPINB11 [hu.MAP3]